Organism: Flexilinea flocculi. Proteins placed by automatic annotation (unreviewed entries).

Sub-pathway: AMP from ADP
Step 1 of 1: adenylate kinase (EC 2.7.4.3). Genes: adk (ATC1_12334, A0A0K8PAW1)
  AMP + ATP = 2 ADP [RHEA:12973]

Pathway: AMP biosynthesis via salvage pathway (purine metabolism) in Flexilinea flocculi.
